Predicted complex ALR1-KRE9
Organism: Saccharomyces cerevisiae S288C
Complex Portal accession: CPX-27555

Components:
KRE9 (Cell wall synthesis protein KRE9, UniProt P39005)
ALR1 (Magnesium transporter ALR1, UniProt Q08269)

Evidence: machine learning method evidence used in automatic assertion (ECO:0008004)